One subsystem of EMBL GEMs Burkholderia mallei ATCC 23344, a genome-scale metabolic model of Burkholderia mallei ATCC 23344: 12 reactions and 6 genes.
The model file names no subsystems; reactions are grouped by the subsystem or pathway that their identifiers have in BiGG, VMH, KEGG or MetaCyc, so a group may be only a fragment of its pathway.

reaction | equation | compartment | EC | gene rule | PMID
2 aminoadipate transaminase | L-Glutamate + 2 Oxoadipate <-> 2-Oxoglutarate + L 2 Aminoadipate | cytosol | 2.6.1.39 | - | -
D Lysine2 oxoglutarate aminotransferase | 2-Oxoglutarate + D-Lysine <-> D-Glutamate + 6-Amino-2-oxohexanoate | cytosol | - | YP_105416.1 | -
PPD2CSPp spontaneous cyclization reaction | 6-Amino-2-oxohexanoate <-> H2O + Delta1-Piperideine-2-carboxylate | cytosol | - | - | -
L PipecolateNADP 2 oxidoreductase | H+ + NADPH + Delta1-Piperideine-2-carboxylate -> NADP+ + L-Pipecolate | cytosol | 1.5.1.21 | YP_106029.1 | -
L Pipecolateoxygen 1 6 oxidoreductase | O2 + L-Pipecolate -> H+ + Hydrogen peroxide + 2,3,4,5-Tetrahydropyridine-2-carboxylate | cytosol | 1.5.3.7 | - | -
AAPSAS | H+ + H2O + 2,3,4,5-Tetrahydropyridine-2-carboxylate <-> L 2 Aminoadipate 6 semialdehyde | cytosol | 1.2.1.31, 1.4.1.18 | - | -
L-aminoadipate-semialdehyde dehydrogenase (NADH) | H2O + NAD+ + L 2 Aminoadipate 6 semialdehyde -> 2 H+ + NADH + L 2 Aminoadipate | cytosol | 1.2.1.31 | YP_105497.1 | -
D Lysinepyruvate aminotransferase | Pyruvate + D-Lysine <-> D-Alanine + 6-Amino-2-oxohexanoate | cytosol | - | YP_105416.1 | -
Lysine racemase | L-Lysine <-> D-Lysine | cytosol | 5.1.1.9 | - | -
2 Oxoadipatelipoamde 2 oxidoreductase decarboxylating and acceptor succinylating | H+ + 2 Oxoadipate + Lipoamide -> CO2 + S-Glutaryldihydrolipoamide | cytosol | 1.2.4.2 | YP_102750.1 | -
Glutaryl CoAdihydrolipoamide S succinyltransferase | CoA + S-Glutaryldihydrolipoamide -> Dihydrolipoamide + Glutaryl-CoA | cytosol | 2.3.1.61 | YP_102751.1 | -
Glutaryl-CoA dehydrogenase (citosol) | FAD + H+ + Glutaryl-CoA -> Crotonoyl-CoA + CO2 + FADH2 | cytosol | 1.3.99.7 | YP_103644.1 | -

Genes: YP_106029.1, YP_105497.1, YP_105416.1, YP_102751.1, YP_103644.1, YP_102750.1

Subsystem: Lysine metabolism